Protoheme biosynthesis in Caballeronia concitans

Class: Porphyrin-containing compound metabolism. Proteins placed by automatic annotation (unreviewed entries).

Sub-pathway: protoheme from protoporphyrin-IX
Step 1 of 1: protoporphyrin ferrochelatase (EC 4.98.1.1); coproporphyrin ferrochelatase (EC 4.99.1.9). Genes: hemH (AWB72_00631, A0A658QRL7)
  heme b + 2 H(+) = protoporphyrin IX + Fe(2+) [RHEA:22584]
  Fe-coproporphyrin III + 2 H(+) = coproporphyrin III + Fe(2+) [RHEA:49572]

Not placed at a step:
Other members. Genes: AWB72_00867 (A0A658QSB6)
